Organism: Ectothiorhodosinus mongolicus. Proteins placed by automatic annotation (unreviewed entries).

Sub-pathway: dimethylallyl diphosphate from (2E)-4-hydroxy-3-methylbutenyl diphosphate
Step 1 of 1: 4-hydroxy-3-methylbut-2-enyl diphosphate reductase (EC 1.17.7.4). Genes: ispH (SAMN05216526_1255, A0A1R3VYN8)
  isopentenyl diphosphate + 2 oxidized [2Fe-2S]-[ferredoxin] + H2O = (2E)-4-hydroxy-3-methylbut-2-enyl diphosphate + 2 reduced [2Fe-2S]-[ferredoxin] + 2 H(+) [RHEA:24488]
  dimethylallyl diphosphate + 2 oxidized [2Fe-2S]-[ferredoxin] + H2O = (2E)-4-hydroxy-3-methylbut-2-enyl diphosphate + 2 reduced [2Fe-2S]-[ferredoxin] + 2 H(+) [RHEA:24825]

Pathway: dimethylallyl diphosphate biosynthesis (isoprenoid biosynthesis) in Ectothiorhodosinus mongolicus.
